A KEGG organism pathway
Organism: Capnocytophaga sp. H4358 (Prokaryotes > Bacteria > Bacteroidota > Capnocytophaga)
Genes are placed on KEGG's reference pathway by orthology. The organism may not use every step.

[Reaction sequence 1]
Step 1: D-Glucose 1-phosphate => dTDP-glucose. dTTP + D-Glucose 1-phosphate <=> Diphosphate + dTDP-glucose (R02328, EC 2.7.7.24). Catalysed by glucose-1-phosphate thymidylyltransferase: rfbA (CGC49_03850).
Step 2: dTDP-glucose => dTDP-4-oxo-6-deoxy-D-glucose. dTDP-glucose <=> dTDP-4-oxo-6-deoxy-D-glucose + H2O (R06513, EC 4.2.1.46). Catalysed by dTDP-glucose 4,6-dehydratase: rfbB (CGC49_03875), CGC49_06270.
Step 3: dTDP-4-oxo-6-deoxy-D-glucose <=> dTDP-4-dehydro-beta-L-rhamnose (R06514, EC 5.1.3.13). Catalysed by dTDP-4-dehydrorhamnose 3,5-epimerase: rfbC (CGC49_03860).
Step 4: dTDP-4-dehydro-beta-L-rhamnose => dTDP-L-rhamnose. dTDP-L-rhamnose + NADP+ <=> dTDP-4-dehydro-beta-L-rhamnose + NADPH + H+ (R02777, EC 1.1.1.133). Catalysed by dTDP-4-dehydrorhamnose reductase: rfbD (CGC49_03865).

[Further reactions]
  D-Glucose 1-phosphate <=> D-Glucose 6-phosphate (R08639, EC 5.4.2.2). Catalysed by phosphoglucomutase: CGC49_11045.

[Compounds on the reference map, across all species]
D-Glucose; D-Glucose 6-phosphate; D-Glucose 1-phosphate; myo-Inositol; Streptomycin; dTDP-4-dehydro-beta-L-rhamnose; 2,4,6/3,5-Pentahydroxycyclohexanone; dTDP-glucose; Streptidine 6-phosphate; Streptomycin 6-phosphate; 1-Amino-1-deoxy-scyllo-inositol; Dihydrostreptomycin 6-phosphate; 1-Amino-1-deoxy-scyllo-inositol 4-phosphate; 1-Guanidino-1-deoxy-scyllo-inositol 4-phosphate; 1D-1-Guanidino-3-amino-1,3-dideoxy-scyllo-inositol; dTDP-L-rhamnose; dTDP-L-dihydrostreptose; 1D-myo-Inositol 3-phosphate; 1-Guanidino-1-deoxy-scyllo-inositol; 1D-1-Guanidino-1-deoxy-3-dehydro-scyllo-inositol; O-(1->4)-alpha-L-Dihydrostreptosyl-streptidine 6-phosphate; NDP-N-methyl-L-glucosamine; N1-Amidinostreptamine 6-phosphate; dTDP-4-oxo-6-deoxy-D-glucose

This pathway is Streptomycin biosynthesis - Capnocytophaga sp. H4358.
KEGG pathway caph00521
Class: Metabolism > Biosynthesis of other secondary metabolites

Streptomycin is an aminocyclitol-aminoglycoside antibiotic produced by Streptomyces griseus. Streptomycin consists of aminocyclitol (streptidine), 6-deoxyhexose (streptose), and N-methyl-L-glucosamine moieties, which are formed by independent biosynthetic pathways. All of the moieties are derived from D-glucose. The streptidine moiety is synthesized via myo-inositol, which is then oxidized at C-1 and transaminated to give scyllo-inosamine. After phosphorylation, the compound is transamidinated by arginine. The same procedure is repeated at the C-3 position. The streptose moiety is made from D-glucose via a dTDP-glucose pathway. The exact biosynthetic route for the N-methyl-L-glucosamine moiety is unknown, though the biosynthetic gene cluster have been proposed.

[Modules complete in this genome]
  dTDP-L-Rha biosynthesis, Glc-1P => dTDP-L-Rha (M00793)

[Related pathways]
  Polyketide sugar unit biosynthesis
